Phytohormone action > signalling peptides > NCRP (non-cysteine-rich-peptide) category > CIF-peptide activity > TWS-precursor polypeptide (TWS1)
Asparagus officinalis, MapMan bin assignment (PLAZA 5.0)

Identifier: 11.10.1.4.1
Parent bin: Phytohormone action > signalling peptides > NCRP (non-cysteine-rich-peptide) category > CIF-peptide activity

Genes assigned to this bin (1):
- evm.TU.AsparagusV1_08.1253.V1.1
